Nicotinate and nicotinamide metabolism - Pseudoliparis swirei (Mariana hadal snailfish)
KEGG pathway pswi00760
Organism: Pseudoliparis swirei (Mariana hadal snailfish) (Eukaryotes > Animals > Fishes > other Teleostei)
Projected from a reference pathway through KEGG orthologs, so not all of it need apply to this organism.
Class: Metabolism > Metabolism of cofactors and vitamins

[NAD biosynthesis, aspartate => quinolinate => NAD (module M00115, partly present)]
1) L-Aspartate => Iminoaspartate. L-Aspartate + NAD+ <=> Iminoaspartate + NADH + H+ (R07410, EC 1.4.1.21). Catalysed by aspartate dehydrogenase: aspdh (130188417). Alternatively: L-Aspartate + NADP+ <=> Iminoaspartate + NADPH + H+ (R07407, EC 1.4.1.21). Catalysed by aspartate dehydrogenase: aspdh.
2) Iminoaspartate => Quinolinate. Reaction R04292. No gene is listed for this step.
3) Quinolinate => Nicotinate D-ribonucleotide. Nicotinate D-ribonucleotide + Diphosphate + CO2 <=> Quinolinate + 5-Phospho-alpha-D-ribose 1-diphosphate (R03348, EC 2.4.2.19). Catalysed by nicotinate-nucleotide pyrophosphorylase (carboxylating): 130190353.
4) Nicotinate D-ribonucleotide <=> Deamino-NAD+. ATP + Nicotinate D-ribonucleotide <=> Diphosphate + Deamino-NAD+ (R03005, EC 2.7.7.1, 2.7.7.18). Catalysed by nicotinamide mononucleotide adenylyltransferase: nmnat2 (130190932), nmnat3 (130197957), 130200012, 130200127.
5) Deamino-NAD+ => NAD+. ATP + Deamino-NAD+ + L-Glutamine + H2O <=> AMP + Diphosphate + NAD+ + L-Glutamate (R00257, EC 6.3.5.1). Catalysed by NAD+ synthase (glutamine-hydrolysing): nadsyn1 (130192422).

[Further reactions]
Nicotinate D-ribonucleotide <=> Nicotinate. Nicotinate D-ribonucleotide + Diphosphate + ADP + Orthophosphate <=> Nicotinate + 5-Phospho-alpha-D-ribose 1-diphosphate + ATP + H2O + H+ (R01724, EC 6.3.4.21). Catalysed by nicotinate phosphoribosyltransferase: naprt (130193632).
Nicotinate D-ribonucleotide => Nicotinate D-ribonucleoside. Nicotinate D-ribonucleotide + H2O <=> Nicotinate D-ribonucleoside + Orthophosphate (R03346, EC 3.1.3.5). Catalysed by 5'-nucleotidase: nt5c2b (130189680), 130194640, nt5c1aa (130196721), 130202002, 130202486, 130203655, nt5c2l1 (130205440), 130206977; 5'-nucleotidase: nt5e (130202162).
Nicotinate D-ribonucleoside <=> Nicotinate. Nicotinate D-ribonucleoside + Orthophosphate <=> Nicotinate + alpha-D-Ribose 1-phosphate + H+ (R02295, EC 2.4.2.1). Catalysed by purine-nucleoside phosphorylase: pnp5b (130190961), pnp6 (130195346), pnp4a (130208175), pnp5a (130212113), pnp4b (130213090).
Nicotinate D-ribonucleoside => Nicotinate D-ribonucleotide. Nicotinate D-ribonucleotide + ADP <=> Nicotinate D-ribonucleoside + ATP (R03347, EC 2.7.1.173). Catalysed by nicotinamide/nicotinate riboside kinase: mibp2 (130193085), nmrk1 (130197257), 130197593.
Deamino-NAD+ => Nicotinate D-ribonucleotide. Deamino-NAD+ + H2O <=> AMP + Nicotinate D-ribonucleotide (R03004, EC 3.6.1.22, 3.6.1.9). Catalysed by ectonucleotide pyrophosphatase/phosphodiesterase family member 1/3: enpp1 (130202531), 130212017; NAD+ diphosphatase: nudt12 (130196609), nudt13 (130203162).
NAD+ => Nicotinamide. NAD+ + H2O <=> Nicotinamide + ADP-ribose (R00102, EC 3.2.2.6). Catalysed by ADP-ribosyl cyclase 1: 130206161, 130206628; NAD(+) hydrolase SARM1: sarm1 (130210657).
1-Methylnicotinamide => N1-Methyl-4-pyridone-5-carboxamide. 1-Methylnicotinamide + Oxygen + H2O <=> N1-Methyl-4-pyridone-5-carboxamide + Hydrogen peroxide + H+ (R04085, EC 1.2.3.1). Catalysed by aldehyde oxidase: 130204694, 130204701.
1-Methylnicotinamide => N1-Methyl-2-pyridone-5-carboxamide. 1-Methylnicotinamide + Oxygen + H2O <=> N1-Methyl-2-pyridone-5-carboxamide + Hydrogen peroxide + H+ (R08408, EC 1.2.3.1). Catalysed by aldehyde oxidase: 130204694, 130204701.
NAD+ => Nicotinamide D-ribonucleotide. NAD+ + H2O <=> AMP + Nicotinamide D-ribonucleotide (R00103, EC 3.6.1.22, 3.6.1.9). Catalysed by ectonucleotide pyrophosphatase/phosphodiesterase family member 1/3: enpp1, 130212017; NAD+ diphosphatase: nudt12, nudt13.
Nicotinamide D-ribonucleotide <=> NAD+. ATP + Nicotinamide D-ribonucleotide <=> Diphosphate + NAD+ (R00137, EC 2.7.7.1, 2.7.7.18). Catalysed by nicotinamide mononucleotide adenylyltransferase: nmnat2, nmnat3, 130200012, 130200127.
NAD+ => NADP+. ATP + NAD+ <=> ADP + NADP+ (R00104, EC 2.7.1.23). Catalysed by NAD+ kinase: nadkb (130197730), nadka (130199276), nadk2 (130205521).
NADP+ => Nicotinamide. NADP+ + Nicotinate <=> Nicotinamide + Nicotinic acid adenine dinucleotide phosphate (R00119, EC 2.4.99.20). Catalysed by ADP-ribosyl cyclase 1: 130206161, 130206628.
NAD+ => Nicotinamide. NAD+ + Histone N6-acetyl-L-lysine + H2O <=> Nicotinamide + Histone-L-lysine + O-Acetyl-ADP-ribose + H+ (R10633, EC 2.3.1.286). Catalysed by NAD-dependent protein deacetylase sirtuin 1: sirt1 (130206930); NAD-dependent protein deacetylase sirtuin 2: sirt2 (130210546); NAD-dependent protein deacetylase sirtuin 3: sirt3 (130193032), si:dkey-103i16.6 (130195004); NAD-dependent protein deacetylase/lipoamidase sirtuin 4: sirt4 (130208394); NAD-dependent protein deacetylase sirtuin 5: 130194384, 130197937; NAD-dependent protein deacetylase sirtuin 6: sirt6 (130197715); NAD-dependent protein deacetylase sirtuin 7: sirt7 (130190135).
NAD+ => Nicotinamide. NAD+ + Protein N6-acetyl-L-lysine + H2O <=> Nicotinamide + Protein lysine + O-Acetyl-ADP-ribose + H+ (R10634, EC 2.3.1.286). Catalysed by NAD-dependent protein deacetylase sirtuin 1: sirt1; NAD-dependent protein deacetylase sirtuin 2: sirt2; NAD-dependent protein deacetylase sirtuin 3: sirt3, si:dkey-103i16.6; NAD-dependent protein deacetylase/lipoamidase sirtuin 4: sirt4; NAD-dependent protein deacetylase sirtuin 5: 130194384, 130197937; NAD-dependent protein deacetylase sirtuin 6: sirt6; NAD-dependent protein deacetylase sirtuin 7: sirt7.
NAD+ <=> NADP+. NADPH + NAD+ + H+ <=> NADP+ + NADH + H+ (R13176, EC 7.1.1.1). Catalysed by proton-translocating NAD(P)+ transhydrogenase: nnt (130205145).
Nicotinamide D-ribonucleotide <=> Nicotinamide. Nicotinamide D-ribonucleotide + Diphosphate <=> Nicotinamide + 5-Phospho-alpha-D-ribose 1-diphosphate (R01271, EC 2.4.2.12). Catalysed by nicotinamide phosphoribosyltransferase: nampt1 (130200626), nampt2 (130208113).
Nicotinamide D-ribonucleotide => Nicotinamide-beta-riboside. Nicotinamide D-ribonucleotide + H2O <=> Nicotinamide-beta-riboside + Orthophosphate (R02323, EC 3.1.3.5). Catalysed by 5'-nucleotidase: nt5c2b, 130194640, nt5c1aa, 130202002, 130202486, 130203655, nt5c2l1, 130206977; 5'-nucleotidase: nt5e.
Nicotinamide-beta-riboside <=> Nicotinamide. Nicotinamide-beta-riboside + Orthophosphate <=> Nicotinamide + alpha-D-Ribose 1-phosphate (R02294, EC 2.4.2.1). Catalysed by purine-nucleoside phosphorylase: pnp5b, pnp6, pnp4a, pnp5a, pnp4b.
Nicotinamide-beta-riboside => Nicotinamide D-ribonucleotide. ATP + Nicotinamide-beta-riboside <=> ADP + Nicotinamide D-ribonucleotide (R02324, EC 2.7.1.22). Catalysed by nicotinamide/nicotinate riboside kinase: mibp2, nmrk1, 130197593.

[Modules complete in this genome]
NAD biosynthesis, tryptophan => quinolinate => NAD (M00912)
